External stimuli response > carbon dioxide > sensing and signalling
Erigeron canadensis, MapMan bin assignment (PLAZA 5.0)

Identifier: 26.2.1
Parent bin: External stimuli response > carbon dioxide
Child terms with annotated genes: External stimuli response > carbon dioxide > sensing and signalling > bicarbonate signal transducer (RHC1) (1); External stimuli response > carbon dioxide > sensing and signalling > signal transducer kinase (HT1) (1); External stimuli response > carbon dioxide > sensing and signalling > signal transducer kinase (OST1) (2); External stimuli response > carbon dioxide > sensing and signalling > signal transducer kinase (CBC) (3)

External stimuli response > carbon dioxide > sensing and signalling > bicarbonate signal transducer (RHC1) (1):
- ECA246G4810

External stimuli response > carbon dioxide > sensing and signalling > signal transducer kinase (HT1) (1):
- ECA100G0003

External stimuli response > carbon dioxide > sensing and signalling > signal transducer kinase (OST1) (2):
ECA236G0478, ECA240G0349

External stimuli response > carbon dioxide > sensing and signalling > signal transducer kinase (CBC) (3):
ECA232G4992 ECA232G2265 ECA247G2541
